# Multi-process regulation > phosphatidylinositol and inositol phosphate system > phosphatidylinositol 3,5-bisphosphate signalling > phosphatidylinositol 3,5-bisphosphate biosynthesis scaffold protein (VAC14)

Organism: Spirodela polyrhiza
Source: MapMan bin assignment (MapMan store resource 545)

Genes assigned to this bin (1):
- spipo2g0021400

Identifier: 27.6.3.2
Parent bin: Multi-process regulation > phosphatidylinositol and inositol phosphate system > phosphatidylinositol 3,5-bisphosphate signalling
